Organism: Brassica oleracea
Source: MapMan bin assignment (PLAZA 5.0)

Complex (10):
BolC1t03805H, BolC3t19452H, BolC4t24267H, BolC6t37426H, BolC6t37918H, BolC8t47532H, BolC8t49543H, BolC8t50617H, BolC8t51218H, BolC9t54959H

Complex (57):
BolC1t01034H, BolC1t04783H, BolC2t07163H, BolC2t08913H, BolC2t12383H, BolC3t18491H, BolC3t19927H, BolC3t21374H, BolC3t21605H, BolC4t25868H, BolC4t25883H, BolC5t29412H, BolC5t31665H, BolC5t31789H, BolC5t33784H, BolC6t35835H, BolC6t36143H, BolC6t36815H, BolC7t41311H, BolC7t41950H, BolC8t47751H, BolC8t48151H, BolC8t48776H, BolC8t52533H, BolC9t53156H,
BolC9t53162H, BolC9t53875H, BolC9t55820H, BolC9t56924H, BolC9t56926H, BolC9t58297H, BolSC29t60466H, BolSC29t60474H, BolSC29t60505H, BolSC29t60545H, BolSC29t60578H, BolSC29t60588H, BolSC29t60595H, BolSC35t60645H, BolSC35t60655H, BolSC35t60693H, BolSC35t60703H, BolSC35t60742H, BolSC35t60751H, BolSC37t60792H, BolSC44t60821H, BolSC45t60910H, BolSC45t60952H, BolSC46t60959H, BolSC46t60999H,
BolSC46t61036H, BolSC46t61044H, BolSC47t61089H, BolSC47t61098H, BolSC47t61126H, BolSC49t61142H, BolSC49t61184H

Assembly and maintenance (23):
BolC4t27880H, BolC2t10554H, BolSC35t60646H, BolSC46t61000H, BolC4t22980H, BolC8t50667H, BolSC45t60867H, BolC3t16636H, BolC7t42628H, BolC7t43285H, BolC9t56915H, BolSC46t61035H, BolSC47t61097H, BolC7t46122H, BolC5t30876H, BolSC29t60467H, BolSC49t61183H, BolC1t02685H, BolC3t13676H, BolC8t48283H, BolC7t43763H, BolC4t25282H, BolSC35t60750H

MapMan bin: Photosynthesis > photophosphorylation > photosystem I
Identifier: 1.1.4
Parent bin: Photosynthesis > photophosphorylation
Child terms with annotated genes: Photosynthesis > photophosphorylation > photosystem I > LHC-I complex (10); Photosynthesis > photophosphorylation > photosystem I > PS-I complex (57); Photosynthesis > photophosphorylation > photosystem I > assembly and maintenance (23)
